CMP-3-deoxy-D-manno-octulosonate biosynthesis in Thiocapsa marina 5811

Class: Nucleotide-sugar biosynthesis. Proteins placed by automatic annotation (unreviewed entries).

Sub-pathway: CMP-3-deoxy-D-manno-octulosonate from 3-deoxy-D-manno-octulosonate and CTP
Step 1 of 1: 3-deoxy-manno-octulosonate cytidylyltransferase (EC 2.7.7.38). Genes: kdsB (ThimaDRAFT_0347, F9U5Z6)
  3-deoxy-alpha-D-manno-oct-2-ulosonate + CTP = CMP-3-deoxy-beta-D-manno-octulosonate + diphosphate [RHEA:23448]
